Gut microbiome atlas model msp_0197: Retinol metabolism
Organism: Megasphaera sp. BL7 & NM10 (metagenomic species pangenome msp_0197)
4 reactions.
The model file names no subsystems; reactions are grouped by the subsystem or pathway that their identifiers have in BiGG, VMH, KEGG or MetaCyc, so a group may be only a fragment of its pathway.

reaction | equation | compartment | EC | gene rule | PMID
rxn11890: retinol: NADP+ oxidoreductase | NADPH + H+ + Retinal -> NADP + Retinol | cytosol | 1.1.1.-, 1.1.1.300 | - | -
rxn11897: phosphatidylcholine:retinol O-acyltransferase | Retinol + Lecithin <-> 3-Lysolecithin + Retinyl ester | cytosol | 2.3.1.135 | - | -
rxn11899: phosphatidylcholine:retinol O-acyltransferase | 11-cis-Retinol + Palmitoylphosphatidylcholine <-> 11-cis-Retinyl palmitate + 3-Lysolecithin | cytosol | 2.3.1.135 | - | -
rxn11894 | NADP + 9-cis-Retinol <-> NADPH + H+ + 9-cis-Retinal | cytosol | 1.1.1.- | - | -